Organism: Dictyostelium purpureum. Proteins placed by automatic annotation (unreviewed entries).

Sub-pathway: CDP-diacylglycerol from sn-glycerol 3-phosphate
Step 3 of 3: phosphatidate cytidylyltransferase (EC 2.7.7.41). Genes: DICPUDRAFT_44595 (F0Z6M0)
  a 1,2-diacyl-sn-glycero-3-phosphate + CTP + H(+) = a CDP-1,2-diacyl-sn-glycerol + diphosphate [RHEA:16229]

Not placed at a step:
Other members. Genes: DICPUDRAFT_152302 (F0ZL04)

Pathway: CDP-diacylglycerol biosynthesis (phospholipid metabolism) in Dictyostelium purpureum.
